Type III secretion system in Pararhizobium T808

Genome GCF_029277445.1 (Alphaproteobacteria); 3 of 37 orthologous groups present.

- MltE, Lytic murein transglycosylase or regulatory protein (may contain LysM/invasin domain), includes type III secretion system proteins IagB/IpgF/YsaH (COG0741): PYR65_RS10035 (WP_276120867.1, 319 aa), PYR65_RS10060 (WP_276120871.1, 176 aa), PYR65_RS16430 (WP_276118737.1, 700 aa), PYR65_RS19060 (WP_276121108.1, 183 aa)
- SctN, Flagellar biosynthesis/Type III secretion system ATPase FliI/YscN/InvC/EscN, SctN family (COG1157): PYR65_RS19160 (WP_276119121.1, 464 aa)
- SctQ, Flagellar biosynthesis/Type III secretion system protein FliN/YscQ/SpaO/HrcQ, SctQ family (COG1886): PYR65_RS19185 (WP_276119125.1, 206 aa)
Not found in this genome: FlgN (COG3418), LcrH (COG6021), LcrQ (COG6030), SctA (COG6009), SctB (COG6010), SctD (COG6011), SctE (COG5613), SctF (COG6012), SctG (COG3126), SctI (COG6013), SctJ (COG4669), SctK (COG6014), SctL (COG1317), SctO (COG6015), SctP (COG6016), SctR (COG4790), SctS (COG4794), SctT (COG4791), SctU (COG4792), SctV (COG4789), SctW (COG6017), SycN (COG6023), TyeA (COG6024), YlqH (COG2257), YopE (COG6025), YopH (COG5599), YopM (COG4886), YopP (COG6026), YopR (COG6028), YopT (COG6029), YscB (COG6020), YscE (COG6019), YscG (COG6018), YscX (COG6022)
